# Cysteine and methionine metabolism - Pseudoduganella umbonata
KEGG pathway mum00270
Organism: Pseudoduganella umbonata (Prokaryotes > Bacteria > Betaproteobacteria > Pseudoduganella)
Genes are placed on KEGG's reference pathway by orthology. The organism may not use every step.
Class: Metabolism > Amino acid metabolism

Cysteine biosynthesis, serine => cysteine (module M00021, complete in this genome)
(1) L-Serine <=> O-Acetyl-L-serine. L-Serine + Acetyl-CoA <=> O-Acetyl-L-serine + CoA (R00586, EC 2.3.1.30). Catalysed by serine O-acetyltransferase: cysE (FCL38_00250), FCL38_09580, FCL38_20560, FCL38_28275.
(2) O-Acetyl-L-serine + Hydrogen sulfide => L-Cysteine. O-Acetyl-L-serine + Hydrogen sulfide <=> L-Cysteine + Acetate (R00897, EC 2.5.1.47). Catalysed by cysteine synthase: cysK (FCL38_17415).

Cysteine biosynthesis, homocysteine + serine => cysteine (module M00338, complete in this genome)
(1) L-Serine + L-Homocysteine => L-Cystathionine. L-Serine + L-Homocysteine <=> L-Cystathionine + H2O (R01290, EC 4.2.1.22). Catalysed by cystathionine beta-synthase: FCL38_04090, FCL38_15665.
(2) L-Cystathionine <=> L-Cysteine. L-Cystathionine + H2O <=> L-Cysteine + Ammonia + 2-Oxobutanoate (R01001, EC 4.4.1.1). Catalysed by cystathionine gamma-lyase: FCL38_04085.

Methionine biosynthesis, aspartate => homoserine => methionine (module M00017, partly present)
(1) L-Aspartate => 4-Phospho-L-aspartate. ATP + L-Aspartate <=> ADP + 4-Phospho-L-aspartate (R00480, EC 2.7.2.4). Catalysed by aspartate kinase: FCL38_00345.
(2) 4-Phospho-L-aspartate => L-Aspartate 4-semialdehyde. L-Aspartate 4-semialdehyde + Orthophosphate + NADP+ <=> 4-Phospho-L-aspartate + NADPH + H+ (R02291, EC 1.2.1.11). Catalysed by aspartate-semialdehyde dehydrogenase: asd (FCL38_13315).
(3) L-Aspartate 4-semialdehyde <=> L-Homoserine. L-Homoserine + NAD+ <=> L-Aspartate 4-semialdehyde + NADH + H+ (R01773, EC 1.1.1.3). Catalysed by homoserine dehydrogenase: FCL38_13105. Alternatively: L-Homoserine + NADP+ <=> L-Aspartate 4-semialdehyde + NADPH + H+ (R01775, EC 1.1.1.3). Catalysed by homoserine dehydrogenase: FCL38_13105.
(4) L-Homoserine <=> O-Succinyl-L-homoserine. Succinyl-CoA + L-Homoserine <=> CoA + O-Succinyl-L-homoserine (R01777, EC 2.3.1.46). Catalysed by homoserine O-acetyltransferase/O-succinyltransferase: FCL38_24680.
(5) O-Succinyl-L-homoserine => L-Cystathionine. Reaction R03260. No gene is listed for this step.
(6) From the product of step 3: L-Homoserine => O-Phospho-L-homoserine. Reaction R01771. No gene is listed for this step.
(7) O-Phospho-L-homoserine => L-Cystathionine. Reaction R13363. No gene is listed for this step.
(8) L-Cystathionine => L-Homocysteine. L-Cystathionine + H2O <=> L-Homocysteine + Ammonia + Pyruvate (R01286, EC 4.4.1.13). Catalysed by cysteine-S-conjugate beta-lyase: FCL38_04395.
(9) L-Homocysteine => L-Methionine. 5-Methyltetrahydrofolate + L-Homocysteine <=> Tetrahydrofolate + L-Methionine (R00946, EC 2.1.1.13). Catalysed by 5-methyltetrahydrofolate--homocysteine methyltransferase: metH (FCL38_24860). Alternatively: 5-Methyltetrahydropteroyltri-L-glutamate + L-Homocysteine <=> Tetrahydropteroyltri-L-glutamate + L-Methionine (R04405, EC 2.1.1.14). Catalysed by 5-methyltetrahydropteroyltriglutamate--homocysteine methyltransferase: metE (FCL38_21450).

Methionine degradation (module M00035, partly present)
(1) L-Methionine => S-Adenosyl-L-methionine. Orthophosphate + Diphosphate + S-Adenosyl-L-methionine <=> ATP + L-Methionine + H2O (R00177, EC 2.5.1.6). Catalysed by S-adenosylmethionine synthetase: FCL38_22240.
(2) S-Adenosyl-L-methionine => S-Adenosyl-L-homocysteine. Reaction R04858. No gene is listed for this step.
(3) S-Adenosyl-L-homocysteine => L-Homocysteine. S-Adenosyl-L-homocysteine + H2O <=> Adenosine + L-Homocysteine (R00192, EC 3.13.2.1). Catalysed by adenosylhomocysteinase: FCL38_22245.
(4) L-Serine + L-Homocysteine => L-Cystathionine. Reaction R01290 (FCL38_04090, FCL38_15665), as in step 1 of module M00338.

Further reactions
- S-Adenosyl-L-methionine => S-Adenosylmethioninamine. S-Adenosyl-L-methionine + H+ <=> S-Adenosylmethioninamine + CO2 (R00178, EC 4.1.1.50). Catalysed by S-adenosylmethionine decarboxylase: speD (FCL38_21065).
- S-Adenosylmethioninamine => 5'-Methylthioadenosine. S-Adenosylmethioninamine + Putrescine <=> 5'-Methylthioadenosine + Spermidine (R01920, EC 2.5.1.16). Catalysed by spermidine synthase: FCL38_21085, FCL38_30970.
- 5'-Methylthioadenosine => 5-Methylthio-D-ribose. 5'-Methylthioadenosine + H2O <=> Adenine + 5-Methylthio-D-ribose (R01401, EC 3.2.2.9). Catalysed by adenosylhomocysteine nucleosidase: FCL38_20930.
- 5'-Methylthioadenosine => S-Methyl-5-thio-D-ribose 1-phosphate. 5'-Methylthioadenosine + Orthophosphate <=> Adenine + S-Methyl-5-thio-D-ribose 1-phosphate (R01402, EC 2.4.2.28). Catalysed by purine-nucleoside/S-methyl-5'-thioadenosine phosphorylase / adenosine deaminase: pgeF (FCL38_04335).
- 4-Methylthio-2-oxobutanoic acid => L-Methionine. 4-Methylthio-2-oxobutanoic acid + L-Glutamate <=> L-Methionine + 2-Oxoglutarate (R07396, EC 2.6.1.57). Catalysed by aromatic-amino-acid transaminase: FCL38_12490.
- S-Adenosyl-L-homocysteine => S-Ribosyl-L-homocysteine. S-Adenosyl-L-homocysteine + H2O <=> S-Ribosyl-L-homocysteine + Adenine (R00194, EC 3.2.2.9). Catalysed by adenosylhomocysteine nucleosidase: FCL38_20930.
- Methanethiol => L-Methionine. O-Acetyl-L-homoserine + Methanethiol <=> L-Methionine + Acetate (R00651, EC 2.5.1.49). Catalysed by O-acetylhomoserine (thiol)-lyase: FCL38_13255.
- S-Adenosyl-L-methionine => N-Acyl-L-homoserine lactone + 5'-Methylthioadenosine. Acyl-[acyl-carrier protein] + S-Adenosyl-L-methionine <=> Acyl-carrier protein + 5'-Methylthioadenosine + N-Acyl-L-homoserine lactone (R08940, EC 2.3.1.184). Catalysed by acyl homoserine lactone synthase: FCL38_26110.
- L-Homoserine => O-Acetyl-L-homoserine. Acetyl-CoA + L-Homoserine <=> CoA + O-Acetyl-L-homoserine (R01776, EC 2.3.1.31). Catalysed by homoserine O-acetyltransferase/O-succinyltransferase: FCL38_24680.
- O-Acetyl-L-homoserine => L-Homocysteine. O-Acetyl-L-homoserine + Hydrogen sulfide <=> L-Homocysteine + Acetate (R01287, EC 2.5.1.49). Catalysed by O-acetylhomoserine (thiol)-lyase: FCL38_13255.
- O-Acetyl-L-homoserine => L-Homocysteine. O-Acetyl-L-homoserine + Thiosulfate + Thioredoxin + H+ <=> L-Homocysteine + Sulfite + Thioredoxin disulfide + Acetate (R02026). Catalysed by O-acetylhomoserine (thiol)-lyase: FCL38_13255.
- 2-Oxobutanoate <=> (S)-2-Aminobutanoate. (S)-2-Aminobutanoate + 2-Oxoglutarate <=> 2-Oxobutanoate + L-Glutamate (R10991, EC 2.6.1.42). Catalysed by branched-chain amino acid aminotransferase: FCL38_10065.
- (S)-2-Aminobutanoate => gamma-L-Glutamyl-L-2-aminobutyrate. ATP + L-Glutamate + (S)-2-Aminobutanoate <=> ADP + Orthophosphate + gamma-L-Glutamyl-L-2-aminobutyrate (R10993, EC 6.3.2.2). Catalysed by glutamate---cysteine ligase: FCL38_21400, gshA (FCL38_24655).
- gamma-L-Glutamyl-L-2-aminobutyrate => Ophthalmate. ATP + gamma-L-Glutamyl-L-2-aminobutyrate + Glycine <=> ADP + Orthophosphate + Ophthalmate (R10994, EC 6.3.2.3). Catalysed by glutathione synthase: gshB (FCL38_24660).
- L-Cysteine <=> Pyruvate. L-Cysteine + H2O <=> Hydrogen sulfide + Pyruvate + Ammonia (R00782, EC 4.4.1.1, 4.4.1.13). Catalysed by cystathionine gamma-lyase: FCL38_04085; cysteine-S-conjugate beta-lyase: FCL38_04395.
- 3-Sulfino-L-alanine => 3-Sulfinylpyruvate. 3-Sulfino-L-alanine + 2-Oxoglutarate <=> 3-Sulfinylpyruvate + L-Glutamate (R02619, EC 2.6.1.1). Catalysed by aspartate aminotransferase: FCL38_02515.
- Mercaptopyruvate => Pyruvate. Mercaptopyruvate + Thioredoxin <=> Hydrogen sulfide + Pyruvate + Thioredoxin disulfide (R03105, EC 2.8.1.2). Catalysed by thiosulfate/3-mercaptopyruvate sulfurtransferase: FCL38_25165.
- L-Cysteine <=> Mercaptopyruvate. L-Cysteine + 2-Oxoglutarate <=> Mercaptopyruvate + Glutamate (R00896, EC 2.6.1.1). Catalysed by aspartate aminotransferase: FCL38_02515.
- L-Cysteate <=> 3-Sulfopyruvate. L-Cysteate + 2-Oxoglutarate <=> 3-Sulfopyruvate + L-Glutamate (R02433, EC 2.6.1.1). Catalysed by aspartate aminotransferase: FCL38_02515.
- L-Cysteine <=> D-Cysteine (R00903, EC 5.1.1.10). Catalysed by amino-acid racemase: FCL38_29270.
- L-Cystine => Thiocysteine. L-Cystine + H2O <=> Pyruvate + Ammonia + Thiocysteine (R02408, EC 4.4.1.1, 4.4.1.13). Catalysed by cystathionine gamma-lyase: FCL38_04085; cysteine-S-conjugate beta-lyase: FCL38_04395.
- L-Serine => Dehydroalanine. L-Serine <=> Dehydroalanine + H2O (R00590, EC 4.3.1.17). Catalysed by L-serine dehydratase: FCL38_06560.
- O-Phospho-L-serine <=> 3-Phosphonooxypyruvate. O-Phospho-L-serine + 2-Oxoglutarate <=> 3-Phosphonooxypyruvate + L-Glutamate (R04173, EC 2.6.1.52). Catalysed by phosphoserine aminotransferase: serC (FCL38_27665).
- 3-Phosphonooxypyruvate <=> 3-Phospho-D-glycerate. 3-Phospho-D-glycerate + NAD+ <=> 3-Phosphonooxypyruvate + NADH + H+ (R01513, EC 1.1.1.95). Catalysed by D-3-phosphoglycerate dehydrogenase / 2-oxoglutarate reductase: FCL38_19520.
- O-Phospho-L-serine => L-Cysteine. O-Phospho-L-serine + Hydrogen sulfide <=> L-Cysteine + Orthophosphate (R07274, EC 2.5.1.47). Catalysed by cysteine synthase: cysK.
- O-Acetyl-L-serine => S-Sulfo-L-cysteine. O-Acetyl-L-serine + Thiosulfate <=> S-Sulfo-L-cysteine + Acetate (R03132, EC 2.5.1.144). Catalysed by S-sulfo-L-cysteine synthase (O-acetyl-L-serine-dependent): cysM (FCL38_27785).
- L-Methionine S-oxide => L-Methionine. L-Methionine + Thioredoxin disulfide + H2O <=> L-Methionine S-oxide + Thioredoxin (R02025, EC 1.8.4.14). Catalysed by L-methionine (R)-S-oxide reductase: FCL38_13460.
- (2R)-3-Sulfolactate <=> 3-Sulfopyruvate. (2R)-3-Sulfolactate + NAD+ <=> 3-Sulfopyruvate + NADH + H+ (R07136, EC 1.1.1.37). Catalysed by malate dehydrogenase: FCL38_12760.

Modules complete in this genome
- Cysteine biosynthesis, serine => cysteine (M00021)
- Cysteine biosynthesis, homocysteine + serine => cysteine (M00338)
